Organism: Chara braunii
Source: MapMan bin assignment (PLAZA 5.0)

Genes assigned to this bin (1):
- CBR_g8350

MapMan bin: Cellular respiration > oxidative phosphorylation > NADH dehydrogenase complex > non-core modules > beta subcomplex > component NDUFB11
Identifier: 2.4.1.4.2.9
Parent bin: Cellular respiration > oxidative phosphorylation > NADH dehydrogenase complex > non-core modules > beta subcomplex
